Organism: Kribbella sindirgiensis. Proteins placed by automatic annotation (unreviewed entries).

Member: glycerol-3-phosphate dehydrogenase [NAD(P)(+)] (EC 1.1.1.94); glycerol-3-phosphate dehydrogenase (NAD(+)) (EC 1.1.1.8). Genes: gpsA (E0H50_22675, A0A4V6N417)
  sn-glycerol 3-phosphate + NAD(+) = dihydroxyacetone phosphate + NADH + H(+) [RHEA:11092]
  sn-glycerol 3-phosphate + NADP(+) = dihydroxyacetone phosphate + NADPH + H(+) [RHEA:11096]

Pathway: glycerophospholipid metabolism (membrane lipid metabolism) in Kribbella sindirgiensis.
